L-cysteine biosynthesis in Romboutsia lituseburensis DSM 797

Class: Amino-acid biosynthesis. Proteins placed by automatic annotation (unreviewed entries).

Sub-pathway: L-cysteine from L-serine
Step 1 of 2: serine O-acetyltransferase (EC 2.3.1.30). Genes: SAMN04515677_102256 (A0A1G9KT12)
  L-serine + acetyl-CoA = O-acetyl-L-serine + CoA [RHEA:24560]
Step 2 of 2: cysteine synthase (EC 2.5.1.47). Genes: SAMN04515677_102257 (A0A1G9KTE2)
  O-acetyl-L-serine + hydrogen sulfide = L-cysteine + acetate [RHEA:14829]
